# alpha-Linolenic acid metabolism - Providencia manganoxydans
KEGG pathway pmag00592
Organism: Providencia manganoxydans (Prokaryotes > Bacteria > Enterobacteria > Providencia)
Projected from a reference pathway through KEGG orthologs, so not all of it need apply to this organism.
Only part of this genome's gene assignments is listed here.
Class: Metabolism > Lipid metabolism

Reactions
3-Oxo-OPC8-CoA => OPC6-CoA. OPC6-CoA + Acetyl-CoA <=> CoA + 3-Oxo-OPC8-CoA (R07891, EC 2.3.1.16). Catalysed by acetyl-CoA acyltransferase: fadA (JI723_03135), fadI (JI723_07665).
3-Oxo-OPC6-CoA => OPC4-CoA. OPC4-CoA + Acetyl-CoA <=> CoA + 3-Oxo-OPC6-CoA (R07895, EC 2.3.1.16). Catalysed by acetyl-CoA acyltransferase: fadA, fadI.
3-Oxo-OPC4-CoA => (+)-7-Isojasmonic acid CoA. (+)-7-Isojasmonic acid CoA + Acetyl-CoA <=> CoA + 3-Oxo-OPC4-CoA (R07899, EC 2.3.1.16). Catalysed by acetyl-CoA acyltransferase: fadA, fadI.
Phosphatidylcholine => (9Z,12Z,15Z)-Octadecatrienoic acid. Phosphatidylcholine + H2O <=> 1-Acyl-sn-glycero-3-phosphocholine + (9Z,12Z,15Z)-Octadecatrienoic acid (R07859, EC 3.1.1.4). Catalysed by phospholipase A1/A2: pldA (JI723_18540).
Phosphatidylcholine => (9Z,12Z,15Z)-Octadecatrienoic acid. Phosphatidylcholine + H2O <=> 2-Acyl-sn-glycero-3-phosphocholine + (9Z,12Z,15Z)-Octadecatrienoic acid (R07860, EC 3.1.1.32). Catalysed by phospholipase A1/A2: pldA.
